# RNA processing > organelle machinery > pre-mRNA splicing > plastidial RNA splicing > group-II intron splicing > RNA helicase (ISE2)

Organism: Zea mays
Source: MapMan bin assignment (PLAZA 5.0)

Genes assigned to this bin (1):
- LOC103627701 (DExH-box ATP-dependent RNA helicase DExH15 chloroplastic)

Identifier: 16.11.4.1.1.3
Parent bin: RNA processing > organelle machinery > pre-mRNA splicing > plastidial RNA splicing > group-II intron splicing
